Glycogen biosynthesis in Methylorubrum extorquens AM1

Class: Glycan biosynthesis. Proteins placed by automatic annotation (unreviewed entries).

Member: starch synthase (EC 2.4.1.21). Genes: glgA (MexAM1_META1p1851, C5B1Q8), glgA (MexAM1_META1p2004, C5B2F6)
  [(1->4)-alpha-D-glucosyl](n) + ADP-alpha-D-glucose = [(1->4)-alpha-D-glucosyl](n+1) + ADP + H(+) [RHEA:18189]
Other members. Genes: glgB (MexAM1_META1p2910, C5AUQ2), glgB (MexAM1_META1p1850, C5B1Q7)
